Pathway: Nicotinate and nicotinamide metabolism - Roseomonas mucosa
KEGG pathway rmuc00760
Organism: Roseomonas mucosa (Prokaryotes > Bacteria > Alphaproteobacteria > Roseomonas)
Projected from a reference pathway through KEGG orthologs, so not all of it need apply to this organism.
Only part of this genome's gene assignments is listed here.
Class: Metabolism > Metabolism of cofactors and vitamins

NAD biosynthesis, aspartate => quinolinate => NAD (module M00115, partly present):
1) L-Aspartate => Iminoaspartate. L-Aspartate + NAD+ <=> Iminoaspartate + NADH + H+ (R07410, EC 1.4.1.21). Catalysed by aspartate dehydrogenase: FOB66_20830. Alternatively: L-Aspartate + NADP+ <=> Iminoaspartate + NADPH + H+ (R07407, EC 1.4.1.21). Catalysed by aspartate dehydrogenase: FOB66_20830.
2) Iminoaspartate => Quinolinate. Reaction R04292.
3) Quinolinate => Nicotinate D-ribonucleotide. Reaction R03348.
4) Nicotinate D-ribonucleotide <=> Deamino-NAD+. ATP + Nicotinate D-ribonucleotide <=> Diphosphate + Deamino-NAD+ (R03005, EC 2.7.7.18). Catalysed by nicotinate-nucleotide adenylyltransferase: FOB66_13105.
5) Deamino-NAD+ => NAD+. ATP + Deamino-NAD+ + Ammonia <=> AMP + Diphosphate + NAD+ (R00189, EC 6.3.1.5). Catalysed by NAD+ synthase: FOB66_13860, nadE (FOB66_17705). Alternatively: ATP + Deamino-NAD+ + L-Glutamine + H2O <=> AMP + Diphosphate + NAD+ + L-Glutamate (R00257, EC 6.3.5.1). Catalysed by NAD+ synthase (glutamine-hydrolysing): FOB66_14425.

Nicotinate degradation, nicotinate => fumarate (module M00622, partly present):
1) Nicotinate => 6-Hydroxynicotinate. Nicotinate + H2O + 2 Ferricytochrome <=> 6-Hydroxynicotinate + 2 Ferrocytochrome + 2 H+ (R09473, EC 1.17.2.1). Catalysed by nicotinate dehydrogenase subunit A: FOB66_01420; nicotinate dehydrogenase subunit B: FOB66_01415.
2) 6-Hydroxynicotinate => 2,5-Dihydroxypyridine. 6-Hydroxynicotinate + NADH + Oxygen + H+ <=> 2,5-Dihydroxypyridine + NAD+ + CO2 + H2O (R08764, EC 1.14.13.114). Catalysed by 6-hydroxynicotinate 3-monooxygenase: FOB66_01430.
3) 2,5-Dihydroxypyridine => N-Formylmaleamic acid. 2,5-Dihydroxypyridine + Oxygen <=> N-Formylmaleamic acid (R09125, EC 1.13.11.9). Catalysed by 2,5-dihydroxypyridine 5,6-dioxygenase: FOB66_01435.
4) N-Formylmaleamic acid => Maleamate. Reaction R09126.
5) Maleamate => Maleic acid. Maleic acid + Ammonia <=> Maleamate + H2O (R03540, EC 3.5.1.107). Catalysed by maleamate amidohydrolase: FOB66_16705.
6) Maleic acid => Fumarate. Reaction R01087.

Further reactions:
  Succinate semialdehyde => Succinate. Succinate semialdehyde + NAD+ + H2O <=> Succinate + NADH + H+ (R00713, EC 1.2.1.16). Catalysed by succinate-semialdehyde dehydrogenase / glutarate-semialdehyde dehydrogenase: FOB66_03205, FOB66_12050, FOB66_19110, FOB66_19935.
  Succinate semialdehyde => Succinate. Succinate semialdehyde + NADP+ + H2O <=> Succinate + NADPH + H+ (R00714, EC 1.2.1.16, 1.2.1.79). Catalysed by succinate-semialdehyde dehydrogenase / glutarate-semialdehyde dehydrogenase: FOB66_03205, FOB66_12050, FOB66_19110, FOB66_19935.
  Nicotinate D-ribonucleotide <=> Nicotinate. Nicotinate D-ribonucleotide + Diphosphate + ADP + Orthophosphate <=> Nicotinate + 5-Phospho-alpha-D-ribose 1-diphosphate + ATP + H2O + H+ (R01724, EC 6.3.4.21). Catalysed by nicotinate phosphoribosyltransferase: FOB66_13885.
  Nicotinate D-ribonucleotide => Nicotinate D-ribonucleoside. Nicotinate D-ribonucleotide + H2O <=> Nicotinate D-ribonucleoside + Orthophosphate (R03346, EC 3.1.3.5). Catalysed by 5'-nucleotidase / UDP-sugar diphosphatase: FOB66_20385.
  Deamino-NAD+ => Nicotinate D-ribonucleotide. Deamino-NAD+ + H2O <=> AMP + Nicotinate D-ribonucleotide (R03004, EC 3.6.1.22, 3.6.1.9). Catalysed by NAD+ diphosphatase: nudC (FOB66_18365); nucleoside triphosphate diphosphatase: mazG (FOB66_10745).
  Nicotinamide => Nicotinate. Nicotinamide + H2O <=> Nicotinate + Ammonia (R01268, EC 3.5.1.19). Catalysed by nicotinamidase/pyrazinamidase: pncA (FOB66_04065).
  NAD+ => Nicotinamide D-ribonucleotide. NAD+ + H2O <=> AMP + Nicotinamide D-ribonucleotide (R00103, EC 3.6.1.22, 3.6.1.9). Catalysed by NAD+ diphosphatase: nudC; nucleoside triphosphate diphosphatase: mazG.
  Nicotinamide D-ribonucleotide <=> NAD+. ATP + Nicotinamide D-ribonucleotide <=> Diphosphate + NAD+ (R00137, EC 2.7.7.18). Catalysed by nicotinate-nucleotide adenylyltransferase: FOB66_13105.
  NAD+ => NADP+. ATP + NAD+ <=> ADP + NADP+ (R00104, EC 2.7.1.23). Catalysed by NAD+ kinase: FOB66_13020.
  NAD+ => Nicotinamide. NAD+ + Histone N6-acetyl-L-lysine + H2O <=> Nicotinamide + Histone-L-lysine + O-Acetyl-ADP-ribose + H+ (R10633, EC 2.3.1.286). Catalysed by NAD-dependent protein deacetylase/lipoamidase: FOB66_07650.
  NAD+ => Nicotinamide. NAD+ + Protein N6-acetyl-L-lysine + H2O <=> Nicotinamide + Protein lysine + O-Acetyl-ADP-ribose + H+ (R10634, EC 2.3.1.286). Catalysed by NAD-dependent protein deacetylase/lipoamidase: FOB66_07650.
  NAD+ <=> NADP+. NADPH + NAD+ + H+ <=> NADP+ + NADH + H+ (R13176, EC 7.1.1.1). Catalysed by proton-translocating NAD(P)+ transhydrogenase subunit alpha: FOB66_08255, FOB66_08260; proton-translocating NAD(P)+ transhydrogenase subunit beta: FOB66_08265.
  Nicotinamide D-ribonucleotide => Nicotinate D-ribonucleotide. Nicotinamide D-ribonucleotide + H2O <=> Nicotinate D-ribonucleotide + Ammonia (R02322, EC 3.5.1.42). Catalysed by nicotinamide-nucleotide amidase: FOB66_10265, FOB66_21735.
  Nicotinamide D-ribonucleotide => Nicotinamide-beta-riboside. Nicotinamide D-ribonucleotide + H2O <=> Nicotinamide-beta-riboside + Orthophosphate (R02323, EC 3.1.3.5). Catalysed by 5'-nucleotidase / UDP-sugar diphosphatase: FOB66_20385.
